A KEGG organism pathway
Organism: Mycolicibacterium rhodesiae (Prokaryotes > Bacteria > Actinomycetota > Mycolicibacterium)
The steps and any description are KEGG's general ones. This genome's genes are matched to them by orthology.

[Interactions and regulation (reference wiring, genes placed by orthology)]
  Key: -> activation, -| inhibition, => induced expression, =| repressed expression, --- binding, -+- dissociation, ..> indirect effect, -/- lost interaction, ... state change.
  MycrhN_5952 [iscS] -> MycrhN_0440 [TST] group (MycrhN_0440 [TST], MycrhN_2232 [TST], MycrhN_2564 [TST], MycrhN_2815 [TST])
  MycrhN_2632 [moaD]/MycrhN_3865 [moaD] --- MycrhN_0348 [moeZR]
  MycrhN_2632 [moaD]/MycrhN_3865 [moaD] -> MycrhN_2630 [MOCS2B]
  MycrhN_5952 [iscS] -> MycrhN_0348 [moeZR]

[Genes]
  MycrhN_5952: cysteine desulfurase family protein [K04487; EC 2.8.1.7]
  MycrhN_0440: rhodanese-related sulfurtransferase [K01011; EC 2.8.1.1, 2.8.1.2]
  MycrhN_2232: rhodanese-related sulfurtransferase [K01011; EC 2.8.1.1, 2.8.1.2]
  MycrhN_2564: rhodanese-related sulfurtransferase [K01011; EC 2.8.1.1, 2.8.1.2]
  MycrhN_2815: rhodanese-related sulfurtransferase [K01011; EC 2.8.1.1, 2.8.1.2]
  MycrhN_5951: tRNA (5-methylaminomethyl-2-thiouridylate)-methyltransferase [K00566; EC 2.8.1.13]
  MycrhN_2630: molybdopterin converting factor, large subunit [K03635; EC 2.8.1.12]
  MycrhN_2633: molybdenum cofactor biosynthesis protein A [K03639; EC 4.1.99.22]
  MycrhN_2632: molybdopterin converting factor, small subunit [K03636]
  MycrhN_3865: molybdopterin converting factor, small subunit [K03636]
  MycrhN_0348: dinucleotide-utilizing enzyme possibly involved in molybdopterin or thiamin biosynthesis [K21147; EC 2.7.7.80, 2.7.7.-, 2.8.1.11, 2.8.1.-]
  MycrhN_2628: molybdenum cofactor biosynthesis protein MoaC [K03637; EC 4.6.1.17]
  MycrhN_1260: thiamine biosynthesis protein ThiS [K03154]
  MycrhN_3866: cysteine synthase [K21148; EC 2.5.1.113]
  MycrhN_3864: putative metal-dependent protease of the PAD1/JAB1 superfamily [K21140; EC 3.13.1.6]

This pathway is Sulfur relay system - Mycolicibacterium rhodesiae.
KEGG pathway mrh04122
Class: Genetic Information Processing > Folding, sorting and degradation

Ubiquitin and ubiquitin-like proteins (Ubls) are signalling messengers that control many cellular functions, such as cell proliferation, apoptosis, and DNA repair. It is suggested that Ub-protein modification evolved from prokaryotic sulfurtransfer systems. Molybdenum cofactor (Moco) and thiamin are sulfur-containing cofactors whose biosynthesis includes a key sulfur transfer step that uses unique sulfur carrier proteins, MoaD and ThiS. Ubiquitin, MoaD, and ThiS are all structurally related proteins whose C-termini are activated through adenylation by homologous E1-like enzymes. s2T biosynthesis may share similar chemistry with Moco and thiamin synthesis. In Saccharomyces cerevisiae, Urm1 and Uba4 function as part of a ubl protein conjugation system, though they have sequence homology to bacterial sulfur-transfer enzymes and the ability to function in sulfur transfer.
